# Lysine biosynthesis - Cucurbita moschata (crookneck pumpkin)
KEGG pathway cmos00300
Organism: Cucurbita moschata (crookneck pumpkin) (Eukaryotes > Plants > Eudicots > Cucumber family)
The steps and any description are KEGG's general ones. This genome's genes are matched to them by orthology.
Class: Metabolism > Amino acid metabolism

## Lysine biosynthesis, DAP aminotransferase pathway, aspartate => lysine (module M00527, complete in this genome)
1. L-Aspartate => 4-Phospho-L-aspartate. ATP + L-Aspartate <=> ADP + 4-Phospho-L-aspartate (R00480, EC 2.7.2.4). Catalysed by aspartate kinase: 111445462, 111464214; bifunctional aspartokinase / homoserine dehydrogenase 1: 111432698.
2. 4-Phospho-L-aspartate => L-Aspartate 4-semialdehyde. L-Aspartate 4-semialdehyde + Orthophosphate + NADP+ <=> 4-Phospho-L-aspartate + NADPH + H+ (R02291, EC 1.2.1.11). Catalysed by aspartate-semialdehyde dehydrogenase: 111446872, 111447931.
3. L-Aspartate 4-semialdehyde => (2S,4S)-4-Hydroxy-2,3,4,5-tetrahydrodipicolinate. L-Aspartate 4-semialdehyde + Pyruvate <=> (2S,4S)-4-Hydroxy-2,3,4,5-tetrahydrodipicolinate + H2O (R10147, EC 4.3.3.7). Catalysed by 4-hydroxy-tetrahydrodipicolinate synthase: 111431867, 111442945.
4. (2S,4S)-4-Hydroxy-2,3,4,5-tetrahydrodipicolinate => 2,3,4,5-Tetrahydrodipicolinate. 2,3,4,5-Tetrahydrodipicolinate + NAD+ + H2O <=> (2S,4S)-4-Hydroxy-2,3,4,5-tetrahydrodipicolinate + NADH + H+ (R04198, EC 1.17.1.8). Catalysed by 4-hydroxy-tetrahydrodipicolinate reductase: 111438428. Alternatively: 2,3,4,5-Tetrahydrodipicolinate + NADP+ + H2O <=> (2S,4S)-4-Hydroxy-2,3,4,5-tetrahydrodipicolinate + NADPH + H+ (R04199, EC 1.17.1.8). Catalysed by 4-hydroxy-tetrahydrodipicolinate reductase: 111438428.
5. 2,3,4,5-Tetrahydrodipicolinate <=> LL-2,6-Diaminoheptanedioate. LL-2,6-Diaminoheptanedioate + 2-Oxoglutarate <=> 2,3,4,5-Tetrahydrodipicolinate + L-Glutamate + H2O (R07613, EC 2.6.1.83). Catalysed by LL-diaminopimelate aminotransferase: 111430478, 111445359, 111447237.
6. LL-2,6-Diaminoheptanedioate <=> meso-2,6-Diaminoheptanedioate (R02735, EC 5.1.1.7). Catalysed by diaminopimelate epimerase: 111453781, 111463180.
7. meso-2,6-Diaminoheptanedioate => L-Lysine. meso-2,6-Diaminoheptanedioate <=> L-Lysine + CO2 (R00451, EC 4.1.1.20). Catalysed by diaminopimelate decarboxylase: 111448315.

## Further reactions
* L-Homoserine <=> L-Aspartate 4-semialdehyde. L-Homoserine + NAD+ <=> L-Aspartate 4-semialdehyde + NADH + H+ (R01773, EC 1.1.1.3). Catalysed by bifunctional aspartokinase / homoserine dehydrogenase 1: 111432698.
* L-Homoserine <=> L-Aspartate 4-semialdehyde. L-Homoserine + NADP+ <=> L-Aspartate 4-semialdehyde + NADPH + H+ (R01775, EC 1.1.1.3). Catalysed by bifunctional aspartokinase / homoserine dehydrogenase 1: 111432698.

## Compounds on the reference map, across all species
Acetyl-CoA; 2-Oxoglutarate; L-Lysine; L-Aspartate; L-Homoserine; 2-Oxoadipate; L-Aspartate 4-semialdehyde; N6-(L-1,3-Dicarboxypropyl)-L-lysine; LL-2,6-Diaminoheptanedioate; meso-2,6-Diaminoheptanedioate; L-2-Aminoadipate; (R)-2-Hydroxybutane-1,2,4-tricarboxylate; 4-Phospho-L-aspartate; L-2-Amino-6-oxoheptanedioate; 2,3,4,5-Tetrahydrodipicolinate; (Z)-But-1-ene-1,2,4-tricarboxylate; L-2-Aminoadipate 6-semialdehyde; N6-Acetyl-LL-2,6-diaminoheptanedioate; N-Succinyl-LL-2,6-diaminoheptanedioate; N-Succinyl-2-L-amino-6-oxoheptanedioate; UDP-N-acetylmuramoyl-L-alanyl-gamma-D-glutamyl-meso-2,6-diaminopimelate; UDP-N-acetylmuramoyl-L-alanyl-D-glutamyl-6-carboxy-L-lysyl-D-alanyl-D-alanine; alpha-Aminoadipoyl-S-acyl enzyme; N-Acetyl-L-2-amino-6-oxopimelate; L-2-Aminoadipate adenylate; Homoisocitrate; L-Pyrrolysine; LysW-gamma-L-alpha-aminoadipate; LysW-gamma-L-alpha-aminoadipyl 6-phosphate; LysW-gamma-L-alpha-aminoadipate 6-semialdehyde; LysW-gamma-L-lysine; (2S,4S)-4-Hydroxy-2,3,4,5-tetrahydrodipicolinate; (2R,3R)-3-Methylornithine; (2R,3R)-3-Methylornithinyl-N6-lysine; (2R,3R)-3-Methylglutamyl-5-semialdehyde-N6-lysine

## Modules complete in this genome
* Lysine biosynthesis, DAP aminotransferase pathway, aspartate => lysine (M00527)

## Related pathways
* Glycolysis / Gluconeogenesis; Citrate cycle (TCA cycle); Alanine, aspartate and glutamate metabolism; Glycine, serine and threonine metabolism; Lysine degradation; Pyruvate metabolism; Tropane, piperidine and pyridine alkaloid biosynthesis
